Organism: Olea europaea
Source: MapMan bin assignment (PLAZA 5.0)

Genes assigned to this bin (1):
- Oeu048367.1

MapMan bin: RNA biosynthesis > RNA polymerase II-dependent transcription > transcription elongation > ELONGATOR transcription elongation complex > component ELP2
Identifier: 15.3.5.2.2
Parent bin: RNA biosynthesis > RNA polymerase II-dependent transcription > transcription elongation > ELONGATOR transcription elongation complex
